EMBL GEMs Ectothiorhodospira haloalkaliphila ATCC 51935: Nucleotide Metabolism
Organism: Ectothiorhodospira haloalkaliphila ATCC 51935
3 reactions and 3 genes.
The model file names no subsystems; reactions are grouped by the subsystem or pathway that their identifiers have in BiGG, VMH, KEGG or MetaCyc, so a group may be only a fragment of its pathway.

reaction | equation | compartment | EC | gene rule | PMID
Adenylate kinase (Inorganic triphosphate) | AMP + Inorganic triphosphate <=> ADP + Diphosphate | cytosol | 2.7.4.3 | WP_025280722.1 | -
CMP deaminase | CMP + H+ + H2O => Ammonium + UMP | cytosol | 3.5.4.12 | WP_025280995.1 | -
5-Methylcytosine aminohydrolase | H+ + H2O + 5-Methylcytosine <=> Ammonium + Thymine | cytosol | 3.5.4.1 | WP_084306748.1 | -

Genes: WP_025280722.1, WP_025280995.1, WP_084306748.1